ABC transporters - Latimeria chalumnae (coelacanth)
KEGG pathway lcm02010
Organism: Latimeria chalumnae (coelacanth) (Eukaryotes > Animals > Fishes > Coelacanthiformes)
Projected from a reference pathway through KEGG orthologs, so not all of it need apply to this organism.
Class: Environmental Information Processing > Membrane transport

The ATP-binding cassette (ABC) transporters form one of the largest known protein families, and are widespread in bacteria, archaea, and eukaryotes. They couple ATP hydrolysis to active transport of a wide variety of substrates such as ions, sugars, lipids, sterols, peptides, proteins, and drugs. The structure of a prokaryotic ABC transporter usually consists of three components; typically two integral membrane proteins each having six transmembrane segments, two peripheral proteins that bind and hydrolyze ATP, and a periplasmic (or lipoprotein) substrate-binding protein. Many of the genes for the three components form operons as in fact observed in many bacterial and archaeal genomes. On the other hand, in a typical eukaryotic ABC transporter, the membrane spanning protein and the ATP-binding protein are fused, forming a multi-domain protein with the membrane-spanning domain (MSD) and the nucleotide-binding domain (NBD).

Genes
* ABCA7 (102366526): ATP binding cassette subfamily A member 7 [K05641]
* 102348684: ATP-binding cassette sub-family A member 1-like [K05641]
* ABCA1 (102348605): ATP binding cassette subfamily A member 1 [K05641]
* ABCA2 (102362400): ATP binding cassette subfamily A member 2 [K05642]
* ABCA3B (102364479): ATP binding cassette subfamily A member 3 [K05643]
* 102362030: ATP-binding cassette sub-family A member 13-like [K05643]
* ABCA4B (102357723): ATP binding cassette subfamily A member 4 [K05644]
* ABCA12 (102366091): uncharacterized LOC102366091 [K05646]
* ABCA5 (102365903): ATP binding cassette subfamily A member 5 [K05648]
* TAP1 (102361710): transporter 1, ATP binding cassette subfamily B member [K05653; EC 7.4.2.14]
* TAP2 (102358508): transporter 2, ATP binding cassette subfamily B member [K05654; EC 7.4.2.14]
* ABCB8 (102349491): ATP binding cassette subfamily B member 8 [K05655]
* ABCB9 (102349696): ATP binding cassette subfamily B member 9 [K05656]
* ABCB10 (102346239): ATP binding cassette subfamily B member 10 [K05657]
* ABCB4 (102358502): multidrug resistance protein 1 [K05658; EC 7.6.2.2]
* ABCB6A (102355289): ATP binding cassette subfamily B member 6 (Langereis blood group) [K05661]
* ABCB7 (102347724): ATP binding cassette subfamily B member 7 [K05662]
* ABCB11A (102356656): bile salt export pump-like [K05664]
* ABCC6A (102348428): multidrug resistance-associated protein 1-like [K05665; EC 7.6.2.3]
* ABCC1 (102364953): ATP binding cassette subfamily C member 1 [K05665; EC 7.6.2.3]
* ABCC2 (102345232): ATP binding cassette subfamily C member 2 [K05666]
* ABCC3 (102357819): ATP binding cassette subfamily C member 3 [K05667]
* ABCC4 (102365898): ATP binding cassette subfamily C member 4 [K05673]
* 102355229: multidrug resistance-associated protein 5-like [K05668]
* ABCC5 (102366089): ATP binding cassette subfamily C member 5 [K05668]
* ABCC10 (102360465): multidrug resistance-associated protein 7 [K05674]
* ABCC12 (102362323): multidrug resistance-associated protein 9 [K05672]
* CFTR (102346483): cystic fibrosis transmembrane conductance regulator [K05031; EC 5.6.1.6]
* ABCC8 (102365463): ATP binding cassette subfamily C member 8 [K05032]
* ABCC9 (102357793): ATP binding cassette subfamily C member 9 [K05033]
* ABCD1 (102354034): ATP binding cassette subfamily D member 1 [K05675; EC 7.6.2.4]
* ABCD2 (102364383): ATP binding cassette subfamily D member 2 [K05676; EC 7.6.2.4]
* ABCD3A (102356146): ATP binding cassette subfamily D member 3 [K05677; EC 7.6.2.4]
* ABCD4 (102357918): ATP binding cassette subfamily D member 4 [K05678; EC 7.6.2.8]
* ABCG1 (102358293): ATP-binding cassette sub-family G member 1 [K05679]
* ABCG4A (102346164): ATP binding cassette subfamily G member 4 [K05680]
* 102361283: ATP-binding cassette sub-family G member 2-like [K05681]
* ABCG2 (102354726): ATP binding cassette subfamily G member 2 (Junior blood group) [K05681]
* ABCG2A (102348477): ATP-binding cassette sub-family G member 2-like [K05681]
* ABCG5 (102345760): ATP-binding cassette sub-family G member 5 [K05683]
* ABCG8 (102351772): ATP binding cassette subfamily G member 8 [K05684]

Compounds on the reference map, across all species
Orthophosphate; L-Glutamate; D-Glucose; Heme; Manganese; Glycine; Zinc cation; L-Alanine; L-Lysine; L-Aspartate; Glutathione; Sulfate; L-Arginine; L-Glutamine; L-Serine; Copper; L-Ornithine; L-Phenylalanine; Urea; Nitrite; Sucrose; sn-Glycerol 3-phosphate; D-Fructose; Oligopeptide; Dipeptide; Choline; Glycerol; Biotin; D-Ribose; L-Leucine; Putrescine; L-Histidine; myo-Inositol; N-Acetyl-D-glucosamine; L-Proline; L-Amino acid; D-Mannose; Cobalt ion; D-Xylose; L-Valine; Cellobiose; L-Threonine; Maltose; Adenosine; Lactose; Nitrate; Taurine; Riboflavin; L-Arabinose; HCO3-; Nickel; Inosine; Uridine; Spermidine; Thiosulfate; Deoxyguanosine; D-Galacturonate; Lipopolysaccharide; Thiamine; Xylitol; Guanosine; Mannitol; L-Isoleucine; 5-Aminolevulinate; Pectate; Cytidine; Carnitine; L-Cystine; Raffinose; Erythritol; Deoxyuridine; Deoxyadenosine; Betaine; D-Sorbitol; D-Methionine; Phospholipid; Deoxycytidine; Choline sulfate; Cyclomaltodextrin; alpha,alpha-Trehalose; Orthophosphoric monoester; Hydroxyproline; Inositol 1-phosphate; 4-Trimethylammoniobutanoate; 4-Amino-5-hydroxymethyl-2-methylpyrimidine; Sodium cation; Cyanate; D-Allose; Phthalate; Xylobiose; Bacitracin; Chitobiose; Nopaline; D-Rhamnose; Xanthosine; Lipoprotein; Maltotriose; Maltodextrin; Oleandomycin; Isomaltotriose; Digalacturonate; 2-Aminoethylphosphonate; Galactose oligosaccharide; Methyl beta-D-galactoside; (E)-4-(Trimethylammonio)but-2-enoate; Octopine; Ciprofloxacin; Melibiose; Deoxyinosine; Vitamin B12; Fe(III)hydroxamate; Fe(III)dicitrate; Fe-enterobactin; Molybdate; Norfloxacin; Capsular polysaccharide; Lipo-oligosaccharide; Teichoic acid; Hemine; Sparfloxacin; Moxifloxacin; Polymyxin B; Colistin sulfate; Fe2+; Fe3+; Alkanesulfonate; Coelichelin; AI-2; Mannopine; Nickel(2+); N-Formyl-4-amino-5-aminomethyl-2-methylpyrimidine; alpha-1,5-L-Arabinobiose; alpha-1,5-L-Arabinotriose; alpha-1,5-L-Arabinotetraose; Aldotetraouronic acid; Tungstate; D-Galactofuranose; S-Methyl-L-cysteine; Maltotetraose
